Organism: Sus scrofa

Inferred computationally, by protein orthology, from the curated human pathway; names of forms and residue numbers follow that pathway's proteins.

Steps in order:

1. RND2 binds GTP
GTP [cytosol] + RND2 [plasma membrane] => RND2:GTP [plasma membrane]
Where:
  RND2:GTP = complex of GTP, RND2
Evidence (PubMed): 14732713
Followed by: step 2

2. RND2 binds effectors
RND2:GTP [plasma membrane] + RND2 effectors [cytosol] => RND2:GTP:RND2 effectors [plasma membrane]
Where:
  RND2 effectors = any of ARHGAP5, A0A8W4FQG7, FRS2(1-508), FRS3, KCTD13, PLXND1, TNFAIP1, UBXN11, ALDH3A2-2, ANKRD26, ARHGAP1, ARHGAP35, CAV1, CKAP4, DEPDC1B, DLG5, Homologues of DSG1, DST, EPHA2, FAM83B (SACK1B), GOLGA3, KIDINS220, KTN1, RBM39(2-911), LRRC1, MUC13, NISCH, NUDC, PIK3R1, PIK3R2, PKP4, PTPN13, RBMX, SCRIB, Homologues of TFRC(1-760), TXNL1, BLTP3B, VANGL1, VANGL2, WDR6
  Homologues of DSG1 = any of DSG1
  Homologues of TFRC(1-760) = any of TFRC(1-760)
  RND2:GTP:RND2 effectors = complex of RND2:GTP, RND2 effectors
Evidence (PubMed): 20811643, 12244061, 24690281, 14732713, 26969432, 16481321, 25888806, 12842009, 10664463, 15738000, 31871319, 19136556, 15316074, 18996843, 11940653

Participating genes (41): A0A8W4FQG7, ALDH3A2, ANKRD26, ARHGAP1, ARHGAP35, ARHGAP5, BLTP3B, CAV1, CKAP4, DEPDC1B, DLG5, DSG1, DST, EPHA2, FRS2, FRS3, GOLGA3, KCTD13, KIDINS220, KTN1, LRRC1, MUC13, NISCH, NUDC, PIK3R1, PIK3R2, PKP4, PLXND1, PTPN13, RBM39, RBMX, RND2, SACK1B, SCRIB, TFRC, TNFAIP1, TXNL1, UBXN11, VANGL1, VANGL2, WDR6

Name of the pathway: RND2 GTPase cycle
Reactome R-SSC-9696270

Part of: RHO GTPase cycle

Evidence (PubMed): 21435554, 25888806, 9531558, 24084125, 10101234, 21965613, 18690213, 12244061, 16303198, 14732713, 21768103, 16481321